7,8-dihydroneopterin triphosphate biosynthesis in Chryseobacterium nematophagum

Class: Cofactor biosynthesis. Proteins placed by automatic annotation (unreviewed entries).

Sub-pathway: 7,8-dihydroneopterin triphosphate from GTP
Step 1 of 1: GTP cyclohydrolase I (EC 3.5.4.16). Genes: folE (D1632_00020, A0A3M7TBQ9)
  GTP + H2O = 7,8-dihydroneopterin 3'-triphosphate + formate + H(+) [RHEA:17473]
